D-ribose degradation in Caenispirillum bisanense

Class: Carbohydrate metabolism. Proteins placed by automatic annotation (unreviewed entries).

Sub-pathway: D-ribose 5-phosphate from beta-D-ribopyranose
Step 1 of 2: D-ribose pyranase (EC 5.4.99.62). Genes: rbsD (SAMN05421508_11180, A0A286GX23)
  beta-D-ribopyranose = beta-D-ribofuranose [RHEA:25432]
Step 2 of 2: ribokinase (EC 2.7.1.15). Genes: rbsK (SAMN05421508_11185, A0A286GX33)
  D-ribose + ATP = D-ribose 5-phosphate + ADP + H(+) [RHEA:13697]

Not placed at a step:
Member: deoxyribokinase (EC 2.7.1.229). Genes: deoK (SAMN05421508_107272, A0A286GT57)
  2-deoxy-D-ribose + ATP = 2-deoxy-D-ribose 5-phosphate + ADP + H(+) [RHEA:30871]
